A KEGG organism pathway
Organism: Endosymbiont of unidentified scaly snail isolate Monju (Prokaryotes > Bacteria > other Gammaproteobacteria > unclassified Gammaproteobacteria)
Derived from the reference map by orthology, which does not show that the pathway is active here.

Reaction sequence 1:
Step 1: D-Fructose 6-phosphate <=> D-Mannose 6-phosphate. D-Mannose 6-phosphate <=> D-Fructose 6-phosphate (R00772, EC 5.3.1.8). Catalysed by mannose-1-phosphate guanylyltransferase / mannose-6-phosphate isomerase: cspB (EBS_1441).
Step 2: D-Mannose 6-phosphate <=> D-Mannose 1-phosphate (R01818, EC 5.4.2.8). Catalysed by phosphomannomutase / phosphoglucomutase: EBS_0293.
Step 3: D-Mannose 1-phosphate => GDP-mannose. GTP + D-Mannose 1-phosphate <=> Diphosphate + GDP-mannose (R00885, EC 2.7.7.13). Catalysed by mannose-1-phosphate guanylyltransferase / mannose-6-phosphate isomerase: cspB.

Further reactions:
  GDP-4-dehydro-6-deoxy-D-mannose => GDP-L-fucose. GDP-L-fucose + NADP+ <=> GDP-4-dehydro-6-deoxy-D-mannose + NADPH + H+ (R05692, EC 1.1.1.271). Catalysed by GDP-L-fucose synthase: fcl (EBS_0661).
  D-Fructose => D-Fructose 6-phosphate. ATP + D-Fructose <=> ADP + D-Fructose 6-phosphate (R00760, EC 2.7.1.4). Catalysed by fructokinase: scrK (EBS_0864).
  D-Fructose 6-phosphate => D-Fructose 1,6-bisphosphate. ATP + D-Fructose 6-phosphate <=> ADP + D-Fructose 1,6-bisphosphate (R00756, EC 2.7.1.11). Catalysed by ATP-dependent phosphofructokinase / diphosphate-dependent phosphofructokinase: pfk (EBS_0120).
  D-Fructose 6-phosphate <=> D-Fructose 1,6-bisphosphate. Diphosphate + D-Fructose 6-phosphate <=> Orthophosphate + D-Fructose 1,6-bisphosphate (R00764, EC 2.7.1.90). Catalysed by ATP-dependent phosphofructokinase / diphosphate-dependent phosphofructokinase: pfk.
  D-Fructose 1,6-bisphosphate <=> D-Glyceraldehyde 3-phosphate. D-Fructose 1,6-bisphosphate <=> Glycerone phosphate + D-Glyceraldehyde 3-phosphate (R01068, EC 4.1.2.13). Catalysed by fructose-bisphosphate aldolase, class II: fbaA (EBS_1881).
  D-Glyceraldehyde 3-phosphate <=> Glycerone phosphate (R01015, EC 5.3.1.1). Catalysed by triosephosphate isomerase (TIM): tpiA (EBS_1506).
  D-Fructose => D-Fructose 1-phosphate. ATP + D-Fructose <=> ADP + D-Fructose 1-phosphate (R00866, EC 2.7.1.3). Catalysed by ketohexokinase: khk (EBS_2134).
  D-Fructose 1-phosphate <=> Glycerone phosphate + D-Glyceraldehyde (R02568, EC 4.1.2.13). Catalysed by fructose-bisphosphate aldolase, class II: fbaA.
  D-Mannose => D-Mannose 6-phosphate. Protein N(pi)-phospho-L-histidine + D-Mannose <=> Protein histidine + D-Mannose 6-phosphate (R02630, EC 2.7.1.191). Catalysed by mannose PTS system EIIA component: ulaC (EBS_2242).
  GDP-D-mannuronate => (beta-D-Mannuronate)n. GDP-D-mannuronate + (beta-D-Mannuronate)n <=> (beta-D-Mannuronate)n + GDP (R08692, EC 2.4.1.33). Catalysed by mannuronan synthase: EBS_1359.

This pathway is Fructose and mannose metabolism - Endosymbiont of unidentified scaly snail isolate Monju.
KEGG pathway enm00051
Class: Metabolism > Carbohydrate metabolism

Modules complete in this genome:
  GDP-Man biosynthesis, Fru-6P => GDP-Man (M01000)
